# Pyruvate metabolism - Gloeobacter violaceus
KEGG pathway gvi00620
Organism: Gloeobacter violaceus (Prokaryotes > Bacteria > Cyanobacteriota > Gloeobacter)
The steps and any description are KEGG's general ones. This genome's genes are matched to them by orthology.
Class: Metabolism > Carbohydrate metabolism

Pyruvate oxidation, pyruvate => acetyl-CoA (module M00307, complete in this genome):
1) Pyruvate + Thiamin diphosphate => 2-(alpha-Hydroxyethyl)thiamine diphosphate. Pyruvate + Thiamin diphosphate <=> 2-(alpha-Hydroxyethyl)thiamine diphosphate + CO2 (R00014, EC 1.2.4.1). Catalysed by pyruvate dehydrogenase E1 component subunit alpha: glr1529, glr2844; pyruvate dehydrogenase E1 component subunit beta: glr1530, glr2846.
2) 2-(alpha-Hydroxyethyl)thiamine diphosphate + Enzyme N6-(lipoyl)lysine <=> [Dihydrolipoyllysine-residue acetyltransferase] S-acetyldihydrolipoyllysine + Thiamin diphosphate (R03270, EC 1.2.4.1). Catalysed by pyruvate dehydrogenase E1 component subunit alpha: glr1529, glr2844; pyruvate dehydrogenase E1 component subunit beta: glr1530, glr2846.
3) [Dihydrolipoyllysine-residue acetyltransferase] S-acetyldihydrolipoyllysine <=> Acetyl-CoA + Enzyme N6-(dihydrolipoyl)lysine. Acetyl-CoA + Enzyme N6-(dihydrolipoyl)lysine <=> CoA + [Dihydrolipoyllysine-residue acetyltransferase] S-acetyldihydrolipoyllysine (R02569, EC 2.3.1.12). Catalysed by pyruvate dehydrogenase E2 component (dihydrolipoyllysine-residue acetyltransferase): gll2569.
Alternative to steps 1-3: Pyruvate => Acetyl-CoA. Pyruvate + CoA + NAD+ <=> Acetyl-CoA + CO2 + NADH + H+ (R00209, EC 1.2.1.104). Catalysed by pyruvate dehydrogenase E1 component subunit alpha: glr1529, glr2844; pyruvate dehydrogenase E1 component subunit beta: glr1530, glr2846; dihydrolipoyl dehydrogenase: glr3029; pyruvate dehydrogenase E2 component (dihydrolipoyllysine-residue acetyltransferase): gll2569.
4) Enzyme N6-(dihydrolipoyl)lysine <=> Enzyme N6-(lipoyl)lysine. Enzyme N6-(dihydrolipoyl)lysine + NAD+ <=> Enzyme N6-(lipoyl)lysine + NADH + H+ (R07618, EC 1.8.1.4). Catalysed by dihydrolipoyl dehydrogenase: glr3029.

CAM (Crassulacean acid metabolism), dark (module M00168, complete in this genome):
1) Phosphoenolpyruvate + CO2 => Oxaloacetate. Orthophosphate + Oxaloacetate <=> H2O + Phosphoenolpyruvate + CO2 (R00345, EC 4.1.1.31). Catalysed by phosphoenolpyruvate carboxylase: ppc (gll0414).
2) Oxaloacetate <=> (S)-Malate. (S)-Malate + NAD+ <=> Oxaloacetate + NADH + H+ (R00342, EC 1.1.1.37). Catalysed by malate dehydrogenase: gll2542.

Further reactions:
Acetyl phosphate <=> Acetate. ATP + Acetate <=> ADP + Acetyl phosphate (R00315, EC 2.7.2.1). Catalysed by acetate kinase: glr1000.
Pyruvate <=> Phosphoenolpyruvate. ATP + Pyruvate + H2O <=> AMP + Phosphoenolpyruvate + Orthophosphate (R00199, EC 2.7.9.2). Catalysed by pyruvate, water dikinase: gll1985, ORF_ID:glr2690 (glr2690).
Phosphoenolpyruvate => Pyruvate. ATP + Pyruvate <=> ADP + Phosphoenolpyruvate (R00200, EC 2.7.1.40). Catalysed by pyruvate kinase: ORF_ID:gll1999 (gll1999), gll3323, gll3495.
Acetyl phosphate => Acetate. Acetyl phosphate + H2O <=> Acetate + Orthophosphate (R00317, EC 3.6.1.7). Catalysed by acylphosphatase: ORF_ID:gsr3993 (gsr3993).
Acetyl-CoA + Formate <=> Pyruvate. Acetyl-CoA + Formate <=> CoA + Pyruvate (R00212, EC 2.3.1.54). Catalysed by formate C-acetyltransferase: ORF_ID:glr3745 (glr3745).
Acetate <=> Acetyl adenylate. ATP + Acetate <=> Diphosphate + Acetyl adenylate (R00316, EC 6.2.1.1). Catalysed by acetyl-CoA synthetase: gll0159.
Acetyl adenylate <=> Acetyl-CoA. Acetyl adenylate + CoA <=> AMP + Acetyl-CoA (R00236, EC 6.2.1.1). Catalysed by acetyl-CoA synthetase: gll0159.
(S)-Malate <=> Pyruvate. (S)-Malate + NAD+ <=> Pyruvate + CO2 + NADH + H+ (R00214, EC 1.1.1.38). Catalysed by malate dehydrogenase (oxaloacetate-decarboxylating): gll2149.
Acetyl-CoA => Malonyl-CoA. ATP + Acetyl-CoA + HCO3- <=> ADP + Orthophosphate + Malonyl-CoA (R00742, EC 6.4.1.2). Catalysed by acetyl-CoA carboxylase, biotin carboxylase subunit: accC (gll2012); acetyl-CoA carboxylase carboxyl transferase subunit alpha: accA (gll2864); acetyl-CoA carboxylase carboxyl transferase subunit beta: accD (glr1605); acetyl-CoA carboxylase biotin carboxyl carrier protein: accB (glr1286).
Acetyl-CoA => alpha-Isopropylmalate. alpha-Isopropylmalate + CoA <=> Acetyl-CoA + 3-Methyl-2-oxobutanoic acid + H2O (R01213, EC 2.3.3.13). Catalysed by 2-isopropylmalate synthase: leuA (gll0421), leuA (gll2290).
Phosphoenolpyruvate => Pyruvate. Nucleoside triphosphate + Pyruvate <=> NDP + Phosphoenolpyruvate (R02320, EC 2.7.1.40). Catalysed by pyruvate kinase: ORF_ID:gll1999, gll3323, gll3495.
Oxaloacetate => Pyruvate. Oxaloacetate + 2 Sodium cation <=> Pyruvate + CO2 + 2 Sodium cation (R12212, EC 7.2.4.2). Catalysed by oxaloacetate decarboxylase (Na+ extruding) subunit alpha: gll0879.
(S)-Lactate <=> Pyruvate. (S)-Lactate + NAD+ <=> Pyruvate + NADH + H+ (R00703, EC 1.1.1.27). Catalysed by L-lactate dehydrogenase: gll3324.
Acetaldehyde <=> Acetate. Acetaldehyde + NADP+ + H2O <=> Acetate + NADPH + H+ (R00711, EC 1.2.1.-). Catalysed by aldehyde dehydrogenase: gll1504.
Ethanol <=> Acetaldehyde. Ethanol + NAD+ <=> Acetaldehyde + NADH + H+ (R00754, EC 1.1.1.1). Catalysed by S-(hydroxymethyl)glutathione dehydrogenase / alcohol dehydrogenase: glr4425.
(R)-S-Lactoylglutathione => (R)-Lactate. (R)-S-Lactoylglutathione + H2O <=> Glutathione + (R)-Lactate (R01736, EC 3.1.2.6). Catalysed by hydroxyacylglutathione hydrolase: ORF_ID:gll3339 (gll3339).
(R)-S-Lactoylglutathione <=> Methylglyoxal. (R)-S-Lactoylglutathione <=> Glutathione + Methylglyoxal (R02530, EC 4.4.1.5). Catalysed by lactoylglutathione lyase: gll3561.

Modules complete in this genome:
CAM (Crassulacean acid metabolism), dark (M00168)
Pyruvate oxidation, pyruvate => acetyl-CoA (M00307)
